Flavone and flavonol biosynthesis - Gossypium raimondii
KEGG pathway gra00944
Organism: Gossypium raimondii (Eukaryotes > Plants > Eudicots > Mallow family)
The steps and any description are KEGG's general ones. This genome's genes are matched to them by orthology.
Class: Metabolism > Biosynthesis of other secondary metabolites

Reactions
Apigenin => Luteolin. Apigenin + [Reduced NADPH---hemoprotein reductase] + Oxygen <=> Luteolin + [Oxidized NADPH---hemoprotein reductase] + H2O (R06537, EC 1.14.14.81, 1.14.14.82). Catalysed by flavonoid 3'-monooxygenase: 105764705; flavonoid 3',5'-hydroxylase: 105793944.
Kaempferol => Quercetin. Kaempferol + [Reduced NADPH---hemoprotein reductase] + Oxygen <=> Quercetin + [Oxidized NADPH---hemoprotein reductase] + H2O (R06538, EC 1.14.14.81, 1.14.14.82). Catalysed by flavonoid 3'-monooxygenase: 105764705; flavonoid 3',5'-hydroxylase: 105793944.
Isoquercitrin => Rutin. Isoquercitrin + UDP-L-rhamnose <=> Rutin + UDP (R04900, EC 2.4.1.159). Catalysed by flavonol-3-O-glucoside L-rhamnosyltransferase: 105803319.
Isoquercitrin => Quercetin 3-O-beta-D-glucosyl-(1->2)-beta-D-glucoside. Isoquercitrin + UDP-glucose <=> Quercetin 3-O-beta-D-glucosyl-(1->2)-beta-D-glucoside + UDP (R06812, EC 2.4.1.239). Catalysed by flavonol-3-O-glucoside/galactoside glucosyltransferase: 105767875, 105772168, 105774497.
Quercetin => Myricetin. Quercetin + [Reduced NADPH---hemoprotein reductase] + Oxygen <=> Myricetin + [Oxidized NADPH---hemoprotein reductase] + H2O (R10258, EC 1.14.14.81). Catalysed by flavonoid 3',5'-hydroxylase: 105793944.
Myricetin => Laricitrin. Myricetin + S-Adenosyl-L-methionine <=> Laricitrin + S-Adenosyl-L-homocysteine (R06815, EC 2.1.1.267). Catalysed by flavonoid O-methyltransferase: 105785009.
Laricitrin => Syringetin. Laricitrin + S-Adenosyl-L-methionine <=> Syringetin + S-Adenosyl-L-homocysteine (R06816, EC 2.1.1.267). Catalysed by flavonoid O-methyltransferase: 105785009.
Kaempferol 3-O-glucoside => Kaempferol 3-O-beta-D-glucosyl-(1->2)-beta-D-glucoside. Kaempferol 3-O-glucoside + UDP-glucose <=> Kaempferol 3-O-beta-D-glucosyl-(1->2)-beta-D-glucoside + UDP (R06804, EC 2.4.1.239). Catalysed by flavonol-3-O-glucoside/galactoside glucosyltransferase: 105767875, 105772168, 105774497.
Kaempferol 3-O-glucoside => Kaempferol-3-O-rutinoside. Kaempferol 3-O-glucoside + UDP-L-rhamnose <=> Kaempferol-3-O-rutinoside + UDP (R12046, EC 2.4.1.159). Catalysed by flavonol-3-O-glucoside L-rhamnosyltransferase: 105803319.
Kaempferol-3-O-galactoside => Kaempferol 3-O-beta-D-glucosylgalactoside. Kaempferol-3-O-galactoside + UDP-glucose <=> Kaempferol 3-O-beta-D-glucosylgalactoside + UDP (R08128, EC 2.4.1.-). Catalysed by flavonol-3-O-glucoside/galactoside glucosyltransferase: 105767875, 105772168, 105774497.
